Nitrogen metabolism - Azospirillum doebereinerae
KEGG pathway adj00910
Organism: Azospirillum doebereinerae (Prokaryotes > Bacteria > Alphaproteobacteria > Azospirillum)
The steps and any description are KEGG's general ones. This genome's genes are matched to them by orthology.
Class: Metabolism > Energy metabolism

Denitrification, nitrate => nitrogen (module M00529, complete in this genome)
(1) Nitrate <=> Nitrite. Nitrite + Acceptor + H2O <=> Nitrate + Reduced acceptor (R00798, EC 1.7.99.-). Catalysed by assimilatory nitrate reductase catalytic subunit: ACIU1J_22920; nitrate reductase (cytochrome): napA (ACIU1J_22155); nitrate reductase (cytochrome), electron transfer subunit: ACIU1J_08285, ACIU1J_22150.
- Alternative to step 1: Nitrate => Nitrite. 2 Ferrocytochrome + Nitrate <=> 2 Ferricytochrome + Nitrite + H2O (R03071, EC 1.9.6.1). Catalysed by nitrate reductase (cytochrome): napA.
(2) Nitrite => Nitric oxide. Nitric oxide + H2O + Ferricytochrome c <=> Nitrite + Ferrocytochrome c + H+ (R00783, EC 1.7.2.1). Catalysed by nitrite reductase (NO-forming): nirK (ACIU1J_19390). Alternatively: Nitric oxide + H2O + Oxidized azurin <=> Nitrite + Reduced azurin + H+ (R00785, EC 1.7.2.1). Catalysed by nitrite reductase (NO-forming): nirK.
(3) Nitric oxide => Nitrous oxide. 2 Nitric oxide + 2 Ferrocytochrome c + 2 H+ <=> Nitrous oxide + 2 Ferricytochrome c + H2O (R00294, EC 1.7.2.5). Catalysed by nitric oxide reductase subunit C: ACIU1J_23905; nitric oxide reductase subunit B: ACIU1J_23900.
(4) Nitrous oxide => Nitrogen. Nitrogen + 2 Ferricytochrome c + H2O <=> Nitrous oxide + 2 Ferrocytochrome c + 2 H+ (R02804, EC 1.7.2.4). Catalysed by nitrous-oxide reductase: nosZ (ACIU1J_17375).

Assimilatory nitrate reduction, nitrate => ammonia (module M00531, complete in this genome)
(1) Nitrate <=> Nitrite. Reaction R00798 (ACIU1J_22920, napA, ACIU1J_08285, ACIU1J_22150), as in step 1 of module M00529.
(2) Nitrite => Ammonia. Ammonia + 2 H2O + 6 Oxidized ferredoxin <=> Nitrite + 6 Reduced ferredoxin + 6 H+ (R00790, EC 1.7.7.1). Catalysed by ferredoxin-nitrite reductase: ACIU1J_20610. Alternatively: Ammonia + 3 NAD+ + 2 H2O <=> Nitrite + 3 NADH + 3 H+ (R00787, EC 1.7.1.4). Catalysed by nitrite reductase [NAD(P)H] small subunit: nirD (ACIU1J_22915). Alternatively: Ammonia + 3 NADP+ + 2 H2O <=> Nitrite + 3 NADPH + 3 H+ (R00789, EC 1.7.1.4). Catalysed by nitrite reductase [NAD(P)H] small subunit: nirD.

Further reactions
- Nitrogen => Ammonia. 16 ATP + Nitrogen + 8 Reduced ferredoxin + 8 H+ + 16 H2O <=> 16 Orthophosphate + 16 ADP + 8 Oxidized ferredoxin + 2 Ammonia + Hydrogen (R05185, EC 1.18.6.1). Catalysed by nitrogenase molybdenum-iron protein alpha chain: nifD (ACIU1J_13725); nitrogenase iron protein NifH: nifH (ACIU1J_13730); nitrogenase molybdenum-iron protein beta chain: nifK (ACIU1J_13720).
- Ammonia => L-Glutamine. ATP + L-Glutamate + Ammonia <=> ADP + Orthophosphate + L-Glutamine (R00253, EC 6.3.1.2). Catalysed by glutamine synthetase: glnA (ACIU1J_07540).
- L-Glutamate <=> Ammonia. L-Glutamate + NAD+ + H2O <=> 2-Oxoglutarate + Ammonia + NADH + H+ (R00243, EC 1.4.1.2). Catalysed by glutamate dehydrogenase: ACIU1J_18625.
- L-Glutamate <=> Ammonia. L-Glutamate + NADP+ + H2O <=> 2-Oxoglutarate + Ammonia + NADPH + H+ (R00248, EC 1.4.1.13). Catalysed by glutamate synthase (NADPH) large chain: gltB (ACIU1J_12415); glutamate synthase (NADPH) small chain: ACIU1J_12420.
- L-Glutamine => L-Glutamate. 2 L-Glutamate + NADP+ <=> L-Glutamine + 2-Oxoglutarate + NADPH + H+ (R00114, EC 1.4.1.13). Catalysed by glutamate synthase (NADPH) large chain: gltB; glutamate synthase (NADPH) small chain: ACIU1J_12420.
- CO2 => HCO3-. HCO3- + H+ <=> CO2 + H2O (R10092, EC 4.2.1.1). Catalysed by carbonic anhydrase: ACIU1J_14325; carbonic anhydrase: ACIU1J_24380.
- 2-Nitropropane => Nitrite. Ethylnitronate + Oxygen + Reduced FMN <=> Acetaldehyde + Nitrite + FMN + H2O (R00025, EC 1.13.12.16). Catalysed by nitronate monooxygenase: ACIU1J_14665, ACIU1J_24200.
- Formamide => Ammonia + Formate. Formamide + H2O <=> Formate + Ammonia (R00524, EC 3.5.1.49). Catalysed by formamidase: fmdA (ACIU1J_29965).

Other genes on the map
- ACIU1J_22905: CmpA/NrtA family ABC transporter substrate-binding protein [K15576]
- ACIU1J_22900: ABC transporter permease [K15577]
- ACIU1J_22895: ABC transporter ATP-binding protein [K15578; EC 7.3.2.4]

Modules complete in this genome
- Denitrification, nitrate => nitrogen (M00529)
- Assimilatory nitrate reduction, nitrate => ammonia (M00531)
- Nitrogen fixation, nitrogen => ammonia (M00175)
